Organism: Panicum virgatum
Source: SwitchgrassCyc enzyme list, placed on PMN pathways by enzyme name (computationally predicted pathway/genome database)

Reactions in order:
1. sucrose + H2O => β-D-fructofuranose + D-glucopyranose (EC 3.2.1.26, 3.2.1.48)
   no enzyme is linked to this step in the database
2. D-glucopyranose + ATP => D-glucopyranose 6-phosphate + ADP + H+ (EC 2.7.1.1, 2.7.1.2)
   enzyme: hexokinase, encoded by Pavir.5NG038000, Pavir.5NG473000, Pavir.5NG376100, Pavir.5NG624300, Pavir.3NG124300, Pavir.5NG490600, Pavir.3NG258140, Pavir.6KG155600, Pavir.3KG165100, Pavir.3KG266506, Pavir.3KG339200, Pavir.5KG466414, Pavir.5KG528400, Pavir.9NG117600, Pavir.5KG523100, Pavir.5KG466407, Pavir.5KG758200, Pavir.4NG230531, Pavir.4NG230542
3. α-D-glucose 6-phosphate <=> β-D-fructofuranose 6-phosphate (EC 5.3.1.9)
   enzyme: glucose-6-phosphate isomerase, encoded by Pavir.9NG088019, Pavir.8KG205900, Pavir.2KG357400, Pavir.9KG274926, Pavir.9KG316380, Pavir.2NG361400
4. β-D-fructofuranose + ATP => H+ + β-D-fructofuranose 6-phosphate + ADP (EC 2.7.1.4)
   enzyme: fructokinase, encoded by Pavir.4KG199200, Pavir.6NG016012, Pavir.5NG620057, Pavir.5NG112123, Pavir.9KG108800, Pavir.6KG016500, Pavir.5KG694200, Pavir.5KG629700, Pavir.9NG213300, Pavir.4NG102400
   follows step 1

Genes (35): Pavir.5NG038000, Pavir.5NG473000, Pavir.5NG376100, Pavir.5NG624300, Pavir.3NG124300, Pavir.5NG490600, Pavir.3NG258140, Pavir.6KG155600, Pavir.3KG165100, Pavir.3KG266506, Pavir.3KG339200, Pavir.5KG466414, Pavir.5KG528400, Pavir.9NG117600, Pavir.5KG523100, Pavir.5KG466407, Pavir.5KG758200, Pavir.4NG230531, Pavir.4NG230542, Pavir.9NG088019, Pavir.8KG205900, Pavir.2KG357400, Pavir.9KG274926, Pavir.9KG316380, Pavir.2NG361400, Pavir.4KG199200, Pavir.6NG016012, Pavir.5NG620057, Pavir.5NG112123, Pavir.9KG108800, Pavir.6KG016500, Pavir.5KG694200, Pavir.5KG629700, Pavir.9NG213300, Pavir.4NG102400

This is the pathway sucrose degradation III (sucrose invertase)

Identifier: PWY-621
Synonyms: sucrose mobilization
Pathway class: Sucrose Degradation
Part of: superpathway of sucrose and starch metabolism I (non-photosynthetic tissue)
Evidence in the reference record: computational

Summary (from the reference record of this pathway):
In plants, sucrose is cleaved by either invertase or sucrose synthase. Invertase activity is found in the cytoplasm, vacuole, and apoplast, whereas sucrose cleavage by sucrose synthase is only found in the cytoplasm. Hexoses derived from sucrose degradation are used to meet the energy and substrate requirements for plant growth or are used in the synthesis of fructans, starch, and cellulose.
